A KEGG organism pathway
Organism: Siccibacter colletis (Prokaryotes > Bacteria > Enterobacteria > Siccibacter)
Genes are placed on KEGG's reference pathway by orthology. The organism may not use every step.

## Reaction sequence 1
Step 1: L-Valine <=> 3-Methyl-2-oxobutanoic acid. L-Valine + 2-Oxoglutarate <=> 3-Methyl-2-oxobutanoic acid + L-Glutamate (R01214, EC 2.6.1.42). Catalysed by branched-chain amino acid aminotransferase: KFZ77_19130.
Step 2: 3-Methyl-2-oxobutanoic acid => 2-Dehydropantoate. 5,10-Methylenetetrahydrofolate + 3-Methyl-2-oxobutanoic acid + H2O <=> Tetrahydrofolate + 2-Dehydropantoate (R01226, EC 2.1.2.11). Catalysed by 3-methyl-2-oxobutanoate hydroxymethyltransferase: panB (KFZ77_03720).
Step 3: 2-Dehydropantoate <=> (R)-Pantoate. (R)-Pantoate + NADP+ <=> 2-Dehydropantoate + NADPH + H+ (R02472, EC 1.1.1.169). Catalysed by 2-dehydropantoate 2-reductase: panE (KFZ77_04520).
Step 4: New starting compound: L-Aspartate => beta-Alanine. L-Aspartate <=> beta-Alanine + CO2 (R00489, EC 4.1.1.11). Catalysed by aspartate 1-decarboxylase: panD (KFZ77_03710).
Step 5: (R)-Pantoate + beta-Alanine => Pantothenate. ATP + (R)-Pantoate + beta-Alanine <=> AMP + Diphosphate + Pantothenate (R02473, EC 6.3.2.1). Catalysed by pantoate--beta-alanine ligase: panC (KFZ77_03715).

## Reaction sequence 2
Step 1: Pantothenate => D-4'-Phosphopantothenate. ATP + Pantothenate <=> ADP + D-4'-Phosphopantothenate (R03018, EC 2.7.1.33). Catalysed by type I pantothenate kinase: coaA (KFZ77_18085).
Step 2: D-4'-Phosphopantothenate => (R)-4'-Phosphopantothenoyl-L-cysteine. CTP + D-4'-Phosphopantothenate + L-Cysteine <=> CMP + Diphosphate + (R)-4'-Phosphopantothenoyl-L-cysteine (R04231, EC 6.3.2.5). Catalysed by phosphopantothenoylcysteine decarboxylase / phosphopantothenate---cysteine ligase: coaBC (KFZ77_18485).
Step 3: (R)-4'-Phosphopantothenoyl-L-cysteine => Pantetheine 4'-phosphate. (R)-4'-Phosphopantothenoyl-L-cysteine <=> Pantetheine 4'-phosphate + CO2 (R03269, EC 4.1.1.36). Catalysed by phosphopantothenoylcysteine decarboxylase / phosphopantothenate---cysteine ligase: coaBC.
Step 4: Pantetheine 4'-phosphate <=> Dephospho-CoA. ATP + Pantetheine 4'-phosphate <=> Diphosphate + Dephospho-CoA (R03035, EC 2.7.7.3). Catalysed by pantetheine-phosphate adenylyltransferase: coaD (KFZ77_18460).
Step 5: Dephospho-CoA => CoA. ATP + Dephospho-CoA <=> ADP + CoA (R00130, EC 2.7.1.24). Catalysed by dephospho-CoA kinase: coaE (KFZ77_03565).

## Further reactions
  Pantetheine 4'-phosphate <=> Dephospho-CoA. Dephospho-CoA + H2O <=> Pantetheine 4'-phosphate + AMP (R03036, EC 3.6.1.9). Catalysed by nucleoside triphosphate diphosphatase: mazG (KFZ77_15620).
  CoA + Apo-[acyl-carrier protein] => Acyl-carrier protein + Adenosine 3',5'-bisphosphate. CoA + Apo-[acyl-carrier protein] <=> Adenosine 3',5'-bisphosphate + Acyl-carrier protein (R01625, EC 2.7.8.7). Catalysed by holo-[acyl-carrier protein] synthase: KFZ77_14515; enterobactin synthetase component D / holo-[acyl-carrier protein] synthase: entD (KFZ77_05125).
  Acyl-carrier protein => Pantetheine 4'-phosphate + Apo-[acyl-carrier protein]. Acyl-carrier protein + H2O <=> Pantetheine 4'-phosphate + Apo-[acyl-carrier protein] (R01623, EC 3.1.4.14). Catalysed by acyl carrier protein phosphodiesterase: acpH (KFZ77_04425).
  Pyruvate => (S)-2-Acetolactate. (S)-2-Acetolactate + CO2 <=> 2 Pyruvate (R00226, EC 2.2.1.6). Catalysed by acetolactate synthase I/II/III large subunit: ilvI (KFZ77_03445), KFZ77_19140; acetolactate synthase I/III small subunit: ilvN (KFZ77_03450); acetolactate synthase II small subunit: ilvM (KFZ77_19135).
  (S)-2-Acetolactate => (R)-2,3-Dihydroxy-3-methylbutanoate. (R)-2,3-Dihydroxy-3-methylbutanoate + NADP+ <=> (S)-2-Acetolactate + NADPH + H+ (R04439, EC 1.1.1.86). Catalysed by ketol-acid reductoisomerase: ilvC (KFZ77_19110).
  (R)-2,3-Dihydroxy-3-methylbutanoate => 3-Methyl-2-oxobutanoic acid. (R)-2,3-Dihydroxy-3-methylbutanoate <=> 3-Methyl-2-oxobutanoic acid + H2O (R04441, EC 4.2.1.9). Catalysed by dihydroxy-acid dehydratase: ilvD (KFZ77_19125).
  Pantetheine => Pantetheine 4'-phosphate. ATP + Pantetheine <=> ADP + Pantetheine 4'-phosphate (R02971, EC 2.7.1.33). Catalysed by type I pantothenate kinase: coaA.
  N-((R)-Pantothenoyl)-L-cysteine => (R)-4'-Phosphopantothenoyl-L-cysteine. ATP + N-((R)-Pantothenoyl)-L-cysteine <=> ADP + (R)-4'-Phosphopantothenoyl-L-cysteine (R04391, EC 2.7.1.33). Catalysed by type I pantothenate kinase: coaA.

## Other genes on the map
  /: holo-[acyl-carrier protein] synthase [EC:6.3.2.14 2.7.8.7]

The pathway described above: Pantothenate and CoA biosynthesis - Siccibacter colletis
KEGG pathway scol00770
Class: Metabolism > Metabolism of cofactors and vitamins

## Modules complete in this genome
  Valine/isoleucine biosynthesis, pyruvate => valine / 2-oxobutanoate => isoleucine (M00019)
  Pantothenate biosynthesis, valine/L-aspartate => pantothenate (M00119)
  Coenzyme A biosynthesis, pantothenate => CoA (M00120)
